Peptidoglycan biosynthesis in Chromobacterium paludis

Class: Cell wall biogenesis. Proteins placed by automatic annotation (unreviewed entries).

Member: D-alanine--D-alanine ligase (EC 6.3.2.4). Genes: ddlA (FYK34_06295, A0A5C1DEI4), ddl (FYK34_18580, A0A5C1DLF6)
  2 D-alanine + ATP = D-alanyl-D-alanine + ADP + phosphate + H(+) [RHEA:11224]
Member: UDP-N-acetylmuramate dehydrogenase (EC 1.3.1.98). Genes: murB (FYK34_03085, A0A5C1DF94)
  UDP-N-acetyl-alpha-D-muramate + NADP(+) = UDP-N-acetyl-3-O-(1-carboxyvinyl)-alpha-D-glucosamine + NADPH + H(+) [RHEA:12248]
Member: glutamate racemase (EC 5.1.1.3). Genes: murI (FYK34_01645, A0A5C1DCN6)
  L-glutamate = D-glutamate [RHEA:12813]
Member: UDP-N-acetylmuramoyl-L-alanine--D-glutamate ligase (EC 6.3.2.9). Genes: murD (FYK34_18560, A0A5C1DNE3)
  UDP-N-acetyl-alpha-D-muramoyl-L-alanine + D-glutamate + ATP = UDP-N-acetyl-alpha-D-muramoyl-L-alanyl-D-glutamate + ADP + phosphate + H(+) [RHEA:16429]
Member: UDP-N-acetylglucosamine 1-carboxyvinyltransferase (EC 2.5.1.7). Genes: murA (FYK34_16415, A0A5C1DK89)
  phosphoenolpyruvate + UDP-N-acetyl-alpha-D-glucosamine = UDP-N-acetyl-3-O-(1-carboxyvinyl)-alpha-D-glucosamine + phosphate [RHEA:18681]
Member: UDP-N-acetylmuramate--L-alanine ligase (EC 6.3.2.8). Genes: murC (FYK34_18575, A0A5C1DL83)
  UDP-N-acetyl-alpha-D-muramate + L-alanine + ATP = UDP-N-acetyl-alpha-D-muramoyl-L-alanine + ADP + phosphate + H(+) [RHEA:23372]
Member: UDP-N-acetylmuramoyl-L-alanyl-D-glutamate--2,6-diaminopimelate ligase (EC 6.3.2.13). Genes: murE (FYK34_18545, A0A5C1DL25)
  UDP-N-acetyl-alpha-D-muramoyl-L-alanyl-D-glutamate + meso-2,6-diaminopimelate + ATP = UDP-N-acetyl-alpha-D-muramoyl-L-alanyl-gamma-D-glutamyl-meso-2,6-diaminopimelate + ADP + phosphate + H(+) [RHEA:23676]
Member: peptidoglycan glycosyltransferase (EC 2.4.99.28). Genes: FYK34_04395 (A0A5C1DDR7), mtgA (FYK34_12415, A0A5C1DI21), FYK34_14845 (A0A5C1DJ33), rodA (FYK34_18485, A0A5C1DLE0), pbpC (FYK34_06490, A0A5C1DMJ6), ftsW (FYK34_18565, A0A5C1DN60)
  [GlcNAc-(1->4)-Mur2Ac(oyl-L-Ala-gamma-D-Glu-L-Lys-D-Ala-D-Ala)](n)-di-trans,octa-cis-undecaprenyl diphosphate + beta-D-GlcNAc-(1->4)-Mur2Ac(oyl-L-Ala-gamma-D-Glu-L-Lys-D-Ala-D-Ala)-di-trans,octa-cis-undecaprenyl diphosphate = [GlcNAc-(1->4)-Mur2Ac(oyl-L-Ala-gamma-D-Glu-L-Lys-D-Ala-D-Ala)](n+1)-di-trans,octa-cis-undecaprenyl diphosphate + di-trans,octa-cis-undecaprenyl diphosphate + H(+) [RHEA:23708]
Member: UDP-N-acetylmuramoyl-tripeptide--D-alanyl-D-alanine ligase (EC 6.3.2.10). Genes: murF (FYK34_18550, A0A5C1DKZ3)
  D-alanyl-D-alanine + UDP-N-acetyl-alpha-D-muramoyl-L-alanyl-gamma-D-glutamyl-meso-2,6-diaminopimelate + ATP = UDP-N-acetyl-alpha-D-muramoyl-L-alanyl-gamma-D-glutamyl-meso-2,6-diaminopimeloyl-D-alanyl-D-alanine + ADP + phosphate + H(+) [RHEA:28374]
Member: phospho-N-acetylmuramoyl-pentapeptide-transferase (EC 2.7.8.13). Genes: mraY (FYK34_18555, A0A5C1DMX1)
  UDP-N-acetyl-alpha-D-muramoyl-L-alanyl-gamma-D-glutamyl-meso-2,6-diaminopimeloyl-D-alanyl-D-alanine + di-trans,octa-cis-undecaprenyl phosphate = di-trans,octa-cis-undecaprenyl diphospho-N-acetyl-alpha-D-muramoyl-L-alanyl-D-glutamyl-meso-2,6-diaminopimeloyl-D-alanyl-D-alanine + UMP [RHEA:28386]
Member: undecaprenyldiphospho-muramoylpentapeptide beta-N-acetylglucosaminyltransferase (EC 2.4.1.227). Genes: murG (FYK34_18570, A0A5C1DLJ9)
  di-trans,octa-cis-undecaprenyl diphospho-N-acetyl-alpha-D-muramoyl-L-alanyl-D-glutamyl-meso-2,6-diaminopimeloyl-D-alanyl-D-alanine + UDP-N-acetyl-alpha-D-glucosamine = di-trans,octa-cis-undecaprenyl diphospho-[N-acetyl-alpha-D-glucosaminyl-(1->4)]-N-acetyl-alpha-D-muramoyl-L-alanyl-D-glutamyl-meso-2,6-diaminopimeloyl-D-alanyl-D-alanine + UDP + H(+) [RHEA:31227]
Other members. Genes: FYK34_04835 (A0A5C1DDV1), FYK34_09805 (A0A5C1DIH3), FYK34_11795 (A0A5C1DJG7), murJ (FYK34_13200, A0A5C1DL10), mrdA (FYK34_18490, A0A5C1DL76), ftsI (FYK34_18540, A0A5C1DL90)
